Organism: Mus musculus (translated from human by orthology)
Evidence: text mining, prediction, high-throughput screens or automatic expansion of pathway diagrams; not curated as such by hand

Text-mined or predicted regulation:
1. Lck (Proto-oncogene tyrosine-protein kinase LCK) acts on [this gene product] [NetworKIN; PMID 17570479]
2. Transcription factors without a cited paper, each regulates transcription of [this gene product]: Arid2, Arid3a, Atf1, Bcl6, Bhlhe22, Bhlhe40, Cebpd, Deaf1, E2f6, Elf1, Epas1, Erg, Esr2, Etv1, Fli1, Foxp2, Gabpa, Hbp1, Hhex, Hnf4g, Hsf1, Irf2, Kdm5b, Klf13, Klf5, Klf6, Klf9, Maf, Maz, Mbd1, Mxi1, Myb, Mycn, Neurod1, Nr2f1, Rara, Rxra, Sox9, Sp4, Srebf1, Tbp, Tcf3, Tfap4, Tgif2, Thap1, Yy1, Zbtb11, Zbtb33, Zeb1, Zfp384, Zfp644, Zfx, Zhx1, Zhx2, Zkscan1 [ReMap, DoRothEA confidence D]; Cebpa, Esr1, Ets1, Mitf, Sox2, Spi1, Tal1, Tfap2c, Vdr [PAZAR, DoRothEA confidence D]; Ctcf [ENCODE-proximal, PAZAR, DoRothEA confidence D]; E2f1, E2f4, Egr1, Hnf4a, Runx1, Stat1, Tp53 [PAZAR, ReMap, DoRothEA confidence B]; Elk1, Foxk2, Mnt, Zbtb7a [ARACNe-GTEx, ReMap, DoRothEA confidence C]; Six5, Srf [ARACNe-GTEx, ENCODE-proximal, ReMap, DoRothEA confidence C]; Znf143 [JASPAR, ReMap, DoRothEA confidence C]
3. Phosphorylation at Tyr394 by Lck [KEA; PMID 17570479]

Target: Mgrn1
Identifier: Q9D074
Protein name: E3 ubiquitin-protein ligase MGRN1